MapMan bin: Lipid metabolism > phytosterol biosynthesis > plant sterol pathway > delta7-sterol C-5 desaturase
Species: Beta vulgaris
Database: MapMan bin assignment (PLAZA 5.0)
Identifier: 5.5.1.5
Parent bin: Lipid metabolism > phytosterol biosynthesis > plant sterol pathway

Genes assigned to this bin (3):
- EL10Ac2g04550
- EL10Ac3g05124
- EL10Ac3g05125
